Pathway: Porphyrin metabolism - Vibrio cidicii
KEGG pathway vcid00860
Organism: Vibrio cidicii (Prokaryotes > Bacteria > other Gammaproteobacteria > Vibrio)
Genes are placed on KEGG's reference pathway by orthology. The organism may not use every step.
Only part of this genome's gene assignments is listed here.
Class: Metabolism > Metabolism of cofactors and vitamins

Porphyrins are a group of chemical compounds with the backbone ring structure consisting of four linked pyrrole units. Metal complexes of porphyrins, as well as those of corrinoids with the one-carbon shorter ring structure, play important biological roles. They include iron-containing heme, magnesium-containing chlorophyll, nickel-containing coenzyme F430 and cobalt-containing cobamide (such as vitamin B12 coenzyme) as shown in this map.

## Heme biosynthesis, plants and bacteria, glutamate => heme (module M00121, partly present)
1. L-Glutamate => L-Glutamyl-tRNA(Glu). tRNA(Glu) + L-Glutamate + ATP <=> L-Glutamyl-tRNA(Glu) + Diphosphate + AMP (R05578, EC 6.1.1.17). Catalysed by glutamyl-tRNA synthetase: gltX (ACSEYT_10755).
2. L-Glutamyl-tRNA(Glu) => (S)-4-Amino-5-oxopentanoate. L-Glutamyl-tRNA(Glu) + NADPH + H+ <=> (S)-4-Amino-5-oxopentanoate + tRNA(Glu) + NADP+ (R04109, EC 1.2.1.70). Catalysed by glutamyl-tRNA reductase: hemA (ACSEYT_10835).
3. (S)-4-Amino-5-oxopentanoate => 5-Aminolevulinate. Reaction R02272.
4. 5-Aminolevulinate => Porphobilinogen. 2 5-Aminolevulinate <=> Porphobilinogen + 2 H2O (R00036, EC 4.2.1.24). Catalysed by porphobilinogen synthase: hemB (ACSEYT_00510).
5. Porphobilinogen => Hydroxymethylbilane. 4 Porphobilinogen + H2O <=> Hydroxymethylbilane + 4 Ammonia (R00084, EC 2.5.1.61). Catalysed by hydroxymethylbilane synthase: hemC (ACSEYT_14390).
6. Hydroxymethylbilane => Uroporphyrinogen III. Reaction R03165.
7. Uroporphyrinogen III => Coproporphyrinogen III. Uroporphyrinogen III <=> Coproporphyrinogen III + 4 CO2 (R03197, EC 4.1.1.37). Catalysed by uroporphyrinogen decarboxylase: hemE (ACSEYT_13875).
8. Coproporphyrinogen III => Protoporphyrinogen IX. Coproporphyrinogen III + Oxygen <=> Protoporphyrinogen IX + 2 CO2 + 2 H2O (R03220, EC 1.3.3.3). Catalysed by coproporphyrinogen III oxidase: hemF (ACSEYT_14655). Alternatively: Coproporphyrinogen III + 2 S-Adenosyl-L-methionine <=> Protoporphyrinogen IX + 2 CO2 + 2 L-Methionine + 2 5'-Deoxyadenosine (R06895, EC 1.3.98.3). Catalysed by oxygen-independent coproporphyrinogen III oxidase: hemN (ACSEYT_00555).
9. Protoporphyrinogen IX => Protoporphyrin. Reaction R03222 or R09489 or R12605.
10. Protoporphyrin => Heme. Reaction R00310.

## Further reactions
- Uroporphyrinogen III => Precorrin 2. 2 S-Adenosyl-L-methionine + Uroporphyrinogen III <=> 2 S-Adenosyl-L-homocysteine + Precorrin 2 (R03194, EC 2.1.1.107). Catalysed by uroporphyrin-III C-methyltransferase: cobA (ACSEYT_07990).
- Cob(II)yrinate a,c diamide => Adenosyl cobyrinate a,c diamide. 2 ATP + 2 Cob(II)yrinate a,c diamide + [Reduced NADPH---hemoprotein reductase] <=> 2 Triphosphate + 2 Adenosyl cobyrinate a,c diamide + [Oxidized NADPH---hemoprotein reductase] (R12184, EC 2.5.1.17). Catalysed by cob(I)alamin adenosyltransferase: cobO (ACSEYT_04870).
- Cob(I)yrinate a,c diamide => Adenosyl cobyrinate a,c diamide. Cob(I)yrinate a,c diamide + ATP <=> Adenosyl cobyrinate a,c diamide + Triphosphate (R05220, EC 2.5.1.17). Catalysed by cob(I)alamin adenosyltransferase: cobO.
- Uroporphyrinogen I => Coproporphyrinogen I. Uroporphyrinogen I <=> Coproporphyrinogen I + 4 CO2 (R04972, EC 4.1.1.37). Catalysed by uroporphyrinogen decarboxylase: hemE.
- Fe2+ => Fe3+. Oxygen + 4 Fe2+ + 4 H+ <=> 4 Fe3+ + 2 H2O (R00078, EC 1.16.3.1). Catalysed by bacterioferritin: bfr (ACSEYT_13235).
- Cob(I)alamin => Cobamide coenzyme. ATP + Cob(I)alamin <=> Triphosphate + Cobamide coenzyme (R01492, EC 2.5.1.17). Catalysed by cob(I)alamin adenosyltransferase: cobO.
- Cobinamide => Adenosyl cobinamide. ATP + Cobinamide <=> Triphosphate + Adenosyl cobinamide (R07268, EC 2.5.1.17). Catalysed by cob(I)alamin adenosyltransferase: cobO.
